Biotin biosynthesis in Tuber aestivum

Class: Cofactor biosynthesis. Proteins placed by automatic annotation (unreviewed entries).

Other members. Genes: GSTUAT00002702001 (A0A292Q2U3)
